RNA polymerase - Rhodoluna sp. KAS3
KEGG pathway rhok03020
Organism: Rhodoluna sp. KAS3 (Prokaryotes > Bacteria > Actinomycetota > Rhodoluna)
Derived from the reference map by orthology, which does not show that the pathway is active here.
Only part of this genome's gene assignments is listed here.
Class: Genetic Information Processing > Transcription

Genes
- rpoA (RKAS3_01720): DNA-directed RNA polymerase subunit alpha [K03040; EC 2.7.7.6]
- rpoB (RKAS3_01380): DNA-directed RNA polymerase subunit beta [K03043; EC 2.7.7.6]
- rpoC (RKAS3_01390): DNA-directed RNA polymerase subunit beta' [K03046; EC 2.7.7.6]
- rpoZ (RKAS3_06100): DNA-directed RNA polymerase subunit omega [K03060; EC 2.7.7.6]
